A KEGG organism pathway
Organism: Xylanimonas protaetiae (Prokaryotes > Bacteria > Actinomycetota > Xylanimonas)
Genes are placed on KEGG's reference pathway by orthology. The organism may not use every step.

Reaction sequence 1
1) D-Glucose 1-phosphate => dTDP-glucose. dTTP + D-Glucose 1-phosphate <=> Diphosphate + dTDP-glucose (R02328, EC 2.7.7.24). Catalysed by glucose-1-phosphate thymidylyltransferase: rfbA (ET471_01565).
2) dTDP-glucose => dTDP-4-oxo-6-deoxy-D-glucose. dTDP-glucose <=> dTDP-4-oxo-6-deoxy-D-glucose + H2O (R06513, EC 4.2.1.46). Catalysed by dTDP-glucose 4,6-dehydratase: rfbB (ET471_01780), ET471_14895.
3) dTDP-4-oxo-6-deoxy-D-glucose <=> dTDP-4-dehydro-beta-L-rhamnose (R06514, EC 5.1.3.13). Catalysed by dTDP-4-dehydrorhamnose 3,5-epimerase: ET471_01575, ET471_02325.
4) dTDP-4-dehydro-beta-L-rhamnose => dTDP-L-rhamnose. dTDP-L-rhamnose + NADP+ <=> dTDP-4-dehydro-beta-L-rhamnose + NADPH + H+ (R02777, EC 1.1.1.133). Catalysed by dTDP-4-dehydrorhamnose reductase: rfbD (ET471_01570).

Reaction sequence 2 (genes listed for only part of it)
1) Sedoheptulose 7-phosphate <=> D-glycero-beta-D-manno-Heptose 7-phosphate (R05645, EC 5.3.1.28). Catalysed by D-sedoheptulose 7-phosphate isomerase: ET471_14915, ET471_17770.
2) D-glycero-beta-D-manno-Heptose 7-phosphate => D-glycero-beta-D-manno-Heptose 1,7-bisphosphate. ATP + D-glycero-beta-D-manno-Heptose 7-phosphate <=> ADP + D-glycero-beta-D-manno-Heptose 1,7-bisphosphate (R05646, EC 2.7.1.167). Catalysed by D-beta-D-heptose 7-phosphate kinase / D-beta-D-heptose 1-phosphate adenosyltransferase: ET471_14910.
3) D-glycero-beta-D-manno-Heptose 1,7-bisphosphate => D-glycero-beta-D-manno-Heptose 1-phosphate. Reaction R05647. No gene is listed for this step.
4) D-glycero-beta-D-manno-Heptose 1-phosphate => ADP-D-glycero-beta-D-manno-heptose. ATP + D-glycero-beta-D-manno-Heptose 1-phosphate <=> Diphosphate + ADP-D-glycero-beta-D-manno-heptose (R05644, EC 2.7.7.70). Catalysed by D-beta-D-heptose 7-phosphate kinase / D-beta-D-heptose 1-phosphate adenosyltransferase: ET471_14910.
5) ADP-D-glycero-beta-D-manno-heptose => ADP-L-glycero-beta-D-manno-heptose. Reaction R05176. No gene is listed for this step.

Further reactions
UDP-glucose => UDP-glucuronate. UDP-glucose + H2O + 2 NAD+ <=> UDP-glucuronate + 2 NADH + 2 H+ (R00286, EC 1.1.1.22). Catalysed by UDPglucose 6-dehydrogenase: ET471_02995.
D-Glucose 1-phosphate <=> CDP-glucose. CTP + D-Glucose 1-phosphate <=> Diphosphate + CDP-glucose (R00956, EC 2.7.7.33). Catalysed by glucose-1-phosphate cytidylyltransferase: ET471_02315.
UDP-2-acetamido-3-amino-2,3-dideoxy-alpha-D-glucuronate => UDP-2,3-diacetamido-2,3-dideoxy-alpha-D-glucuronate. Acetyl-CoA + UDP-2-acetamido-3-amino-2,3-dideoxy-alpha-D-glucuronate <=> CoA + UDP-2,3-diacetamido-2,3-dideoxy-alpha-D-glucuronate (R10100, EC 2.3.1.201). Catalysed by UDP-2-acetamido-3-amino-2,3-dideoxy-glucuronate N-acetyltransferase: ET471_01755.
Sedoheptulose 7-phosphate <=> D-glycero-alpha-D-manno-Heptose 7-phosphate (R09769, EC 5.3.1.28). Catalysed by D-sedoheptulose 7-phosphate isomerase: ET471_14915, ET471_17770.
GDP-mannose => GDP-4-dehydro-6-deoxy-D-mannose. GDP-mannose <=> GDP-4-dehydro-6-deoxy-D-mannose + H2O (R00888, EC 4.2.1.47). Catalysed by GDPmannose 4,6-dehydratase: ET471_02420, ET471_02425.
UDP-N-acetyl-alpha-D-glucosamine <=> UDP-N-acetyl-D-mannosamine (R00420, EC 5.1.3.14). Catalysed by UDP-N-acetylglucosamine 2-epimerase (non-hydrolysing): ET471_01725.
D-Mannose 1-phosphate <=> GDP-mannose. GTP + D-Mannose 1-phosphate <=> Diphosphate + GDP-mannose (R00885, EC 2.7.7.13). Catalysed by mannose-1-phosphate guanylyltransferase: ET471_01580.
D-Glucose 1-phosphate <=> UDP-glucose. UTP + D-Glucose 1-phosphate <=> Diphosphate + UDP-glucose (R00289, EC 2.7.7.9). Catalysed by UTP--glucose-1-phosphate uridylyltransferase: ET471_14025.
N-Acetyl-alpha-D-glucosamine 1-phosphate => UDP-N-acetyl-alpha-D-glucosamine. UTP + N-Acetyl-alpha-D-glucosamine 1-phosphate <=> Diphosphate + UDP-N-acetyl-alpha-D-glucosamine (R00416, EC 2.7.7.23). Catalysed by bifunctional UDP-N-acetylglucosamine pyrophosphorylase / glucosamine-1-phosphate N-acetyltransferase: glmU (ET471_02410).

Name of this pathway: O-Antigen nucleotide sugar biosynthesis - Xylanimonas protaetiae
KEGG pathway xya00541
Class: Metabolism > Glycan biosynthesis and metabolism

Modules complete in this genome
dTDP-L-Rha biosynthesis, Glc-1P => dTDP-L-Rha (M00793)
